Carbohydrate-active enzymes of one genome, by CAZy family (locus or protein name [GenBank protein]).
Glycoside Hydrolases (GH) in 1 proteins

GH23
  JA10_042 [AXG66395.1]

This is Dickeya phage vB_DsoP_JA10.